ecModel (Yeast-Species-GEMs, ec_Tetrapisispora_blattae_GEM): Phenylalanine, tyrosine and tryptophan biosynthesis
Organism: Henningerozyma blattae
40 reactions and 16 genes.

- D-erythrose 4-phosphate + H2O + phosphoenolpyruvate → pmet_r_0020 in the mitochondrion. 2-deoxy-D-arabino-heptulosonate 7-phosphate synthetase (arm), encoded by ARO3 [I2H4K9_TETBL] or ARO4 [I2GV31_TETBL].
- pmet_r_0020 [mitochondrion] + 2.3742e-05 prot_I2H4K9 [cytoplasm] → 7-phospho-2-dehydro-3-deoxy-D-arabino-heptonic acid [mitochondrion] + phosphate [mitochondrion]. 2-deoxy-D-arabino-heptulosonate 7-phosphate synthetase (No1), encoded by ARO3 [I2H4K9_TETBL].
- pmet_r_0020 [mitochondrion] + 2.3742e-05 prot_I2GV31 [cytoplasm] → 7-phospho-2-dehydro-3-deoxy-D-arabino-heptonic acid [mitochondrion] + phosphate [mitochondrion]. 2-deoxy-D-arabino-heptulosonate 7-phosphate synthetase (No2), encoded by ARO4 [I2GV31_TETBL].
- D-erythrose 4-phosphate + H2O + phosphoenolpyruvate → pmet_r_0042 in the cytoplasm. 3-deoxy-D-arabino-heptulosonate 7-phosphate synthetase (arm), encoded by ARO4 [I2GV31_TETBL] or ARO3 [I2H4K9_TETBL].
- 2.3742e-05 prot_I2GV31 + pmet_r_0042 → 7-phospho-2-dehydro-3-deoxy-D-arabino-heptonic acid + phosphate in the cytoplasm. 3-deoxy-D-arabino-heptulosonate 7-phosphate synthetase (No1), encoded by ARO4 [I2GV31_TETBL].
- 7-phospho-2-dehydro-3-deoxy-D-arabino-heptonic acid + 2.2222e-06 prot_I2H3E8 → 3-dehydroquinate + phosphate in the cytoplasm. 3-dehydroquinate synthase (No1), encoded by ARO1 [I2H3E8_TETBL].
- 3-dehydroquinate + 2.2222e-06 prot_I2H3E8 → 3-dehydroshikimate + H2O in the cytoplasm. 3-dehydroquinate dehydratase (No1), encoded by ARO1 [I2H3E8_TETBL].
- 3-dehydroshikimate + H+ + NADPH + 2.898e-06 prot_I2H3E8 → NADP(+) + shikimate in the cytoplasm. shikimate dehydrogenase (No1), encoded by ARO1 [I2H3E8_TETBL].
- NADP(+) + prephenate + 1.0562e-05 prot_I2H504 → 3-(4-hydroxyphenyl)pyruvate + carbon dioxide + NADPH in the cytoplasm. prephenate dehydrogenase (NADP) (No1), encoded by TYR1 [I2H504_TETBL].
- 3-(4-hydroxyphenyl)pyruvate + L-alanine → L-tyrosine + pyruvate in the cytoplasm. tyrosine transaminase (EC 2.6.1.57, 2.6.1.7), encoded by ARO9 [I2GXU0_TETBL].
- L-tyrosine + pyruvate → 3-(4-hydroxyphenyl)pyruvate + L-alanine in the cytoplasm. tyrosine transaminase (reversible) (EC 2.6.1.57, 2.6.1.7), encoded by ARO9 [I2GXU0_TETBL].
- keto-phenylpyruvate + L-alanine → L-phenylalanine + pyruvate in the cytoplasm. phenylalanine transaminase (reversible) (EC 2.6.1.57, 2.6.1.7), encoded by ARO9 [I2GXU0_TETBL].
- L-phenylalanine + pyruvate → keto-phenylpyruvate + L-alanine in the cytoplasm. phenylalanine transaminase (EC 2.6.1.57, 2.6.1.7), encoded by ARO9 [I2GXU0_TETBL].
- keto-phenylpyruvate + L-tryptophan → indole-3-pyruvate + L-phenylalanine in the cytoplasm. tryptophan transaminase (EC 2.6.1.57, 2.6.1.7), encoded by ARO9 [I2GXU0_TETBL].
- ATP + shikimate + 0.00018519 prot_I2H3E8 → 3-phosphoshikimic acid + ADP + H+ in the cytoplasm. shikimate kinase (No1), encoded by ARO1 [I2H3E8_TETBL].
- 3-phosphoshikimic acid + phosphoenolpyruvate + 8.2672e-06 prot_I2H3E8 → 5-O-(1-carboxyvinyl)-3-phosphoshikimic acid + phosphate in the cytoplasm. 3-phosphoshikimate 1-carboxyvinyltransferase (No1), encoded by ARO1 [I2H3E8_TETBL].
- 5-O-(1-carboxyvinyl)-3-phosphoshikimic acid + 0.00031928 prot_I2GZH6 → chorismate + phosphate in the cytoplasm. chorismate synthase (No1), encoded by ARO2 [I2GZH6_TETBL].
- chorismate + L-glutamine → anthranilate + H+ + L-glutamate + pyruvate in the cytoplasm. anthranilate synthase (EC 4.1.3.27), encoded by TRP2 [I2GWQ4_TETBL] and TRP3 [I2H3A8_TETBL].
- anthranilate + PRPP → diphosphate + N-(5-phospho-beta-D-ribosyl)anthranilate in the cytoplasm. anthranilate phosphoribosyltransferase (EC 2.4.2.18), encoded by TRP4 [I2GWE8_TETBL].
- N-(5-phospho-beta-D-ribosyl)anthranilate → 1-(2-carboxyphenylamino)-1-deoxy-D-ribulose 5-phosphate in the cytoplasm. phosphoribosylanthranilate isomerase (EC 5.3.1.24), encoded by TRP1 [I2GUM0_TETBL].
- 1-(2-carboxyphenylamino)-1-deoxy-D-ribulose 5-phosphate + H+ → 1-C-(indol-3-yl)glycerol 3-phosphate + carbon dioxide + H2O in the cytoplasm. indole-3-glycerol-phosphate synthase (EC 4.1.1.48, 4.1.3.27), encoded by TRP3 [I2H3A8_TETBL].
- 1-C-(indol-3-yl)glycerol 3-phosphate + L-serine + 0.012456 prot_I2GX34 → glyceraldehyde 3-phosphate + H2O + L-tryptophan in the cytoplasm. tryptophan synthase (indoleglycerol phosphate) (No1), encoded by TRP5 [I2GX34_TETBL].
- 2-oxoadipic acid + L-glutamate → 2-oxoglutarate + L-2-aminoadipate in the cytoplasm. 2-aminoadipate transaminase (EC 2.6.1.39, 2.6.1.57, 2.6.1.7), encoded by YER152C [I2GZS2_TETBL].
- 2-oxoglutarate + L-2-aminoadipate → 2-oxoadipic acid + L-glutamate in the cytoplasm. 2-aminoadipate transaminase (reversible) (EC 2.6.1.39, 2.6.1.57, 2.6.1.7), encoded by YER152C [I2GZS2_TETBL].
- L-glutamate + oxaloacetate → pmet_r_0216_REV in the cytoplasm. aspartate transaminase (reversible) (arm), encoded by AAT2 [I2H048_TETBL] or AAT1 [I2H8S6_TETBL].
- 4.8393e-07 prot_I2H048 + pmet_r_0216_REV → 2-oxoglutarate + L-aspartate in the cytoplasm. aspartate transaminase (reversible) (No1), encoded by AAT2 [I2H048_TETBL].
- 2-oxoglutarate + L-aspartate → pmet_r_0216 in the cytoplasm. aspartate transaminase (arm), encoded by AAT2 [I2H048_TETBL] or AAT1 [I2H8S6_TETBL].
- pmet_r_0216 + 8.6266e-07 prot_I2H048 → L-glutamate + oxaloacetate in the cytoplasm. aspartate transaminase (No1), encoded by AAT2 [I2H048_TETBL].
- pmet_r_0216 + 8.6266e-07 prot_I2H8S6 → L-glutamate + oxaloacetate in the cytoplasm. aspartate transaminase (No2), encoded by AAT1 [I2H8S6_TETBL].
- 2-oxoglutarate + erythro-4-hydroxy-L-glutamic acid + 8.6266e-07 prot_I2H048 → 4-hydroxy-2-oxoglutarate + L-glutamate in the cytoplasm. L-erythro-4-hydroxyglutamate:2-oxoglutarate aminotransferase (No1), encoded by AAT2 [I2H048_TETBL].
- 4.8393e-07 prot_I2H8S6 + pmet_r_0216_REV → 2-oxoglutarate + L-aspartate in the cytoplasm. aspartate transaminase (reversible) (No2), encoded by AAT1 [I2H8S6_TETBL].
- chorismate → prephenate in the cytoplasm. chorismate mutase (EC 5.4.99.5), encoded by ARO7 [I2GY83_TETBL].
- H+ + prephenate → carbon dioxide + H2O + keto-phenylpyruvate in the cytoplasm. prephenate dehydratase (EC 4.2.1.51), encoded by PHA2 [I2GWS9_TETBL].
- 2.3742e-05 prot_I2H4K9 + pmet_r_0042 → 7-phospho-2-dehydro-3-deoxy-D-arabino-heptonic acid + phosphate in the cytoplasm. 3-deoxy-D-arabino-heptulosonate 7-phosphate synthetase (No2), encoded by ARO3 [I2H4K9_TETBL].
- L-glutamate [mitochondrion] + oxaloacetate [mitochondrion] + 4.8393e-07 prot_I2H8S6 [cytoplasm] → 2-oxoglutarate [mitochondrion] + L-aspartate [mitochondrion]. aspartate transaminase (No1), encoded by AAT1 [I2H8S6_TETBL].
- 2-oxoglutarate [mitochondrion] + erythro-4-hydroxy-L-glutamic acid [mitochondrion] + 8.6266e-07 prot_I2H8S6 [cytoplasm] → 4-hydroxy-2-oxoglutarate [mitochondrion] + L-glutamate [mitochondrion]. L-erythro-4-hydroxyglutamate:2-oxoglutarate aminotransferase (No1), encoded by AAT1 [I2H8S6_TETBL].
- 2-oxoglutarate [peroxisome] + L-aspartate [peroxisome] + 8.6266e-07 prot_I2H048 [cytoplasm] → L-glutamate [peroxisome] + oxaloacetate [peroxisome]. aspartate transaminase (No1), encoded by AAT2 [I2H048_TETBL].
- 3-(4-hydroxyphenyl)pyruvate [peroxisome] + L-glutamate [peroxisome] + 1.9841e-05 prot_I2H048 [cytoplasm] → 2-oxoglutarate [peroxisome] + L-tyrosine [peroxisome]. tyrosine transaminase (No1), encoded by AAT2 [I2H048_TETBL].
- 2-oxoglutarate [peroxisome] + erythro-4-hydroxy-L-glutamic acid [peroxisome] + 8.6266e-07 prot_I2H048 [cytoplasm] → 4-hydroxy-2-oxoglutarate [peroxisome] + L-glutamate [peroxisome]. L-erythro-4-hydroxyglutamate:2-oxoglutarate aminotransferase (No1), encoded by AAT2 [I2H048_TETBL].
- L-glutamate [peroxisome] + oxaloacetate [peroxisome] + 4.8393e-07 prot_I2H048 [cytoplasm] → 2-oxoglutarate [peroxisome] + L-aspartate [peroxisome]. aspartate transaminase (reversible) (No1), encoded by AAT2 [I2H048_TETBL].